# Alanine, aspartate and glutamate metabolism - Treponema parvum
KEGG pathway tpav00250
Organism: Treponema parvum (Prokaryotes > Bacteria > Spirochaetota > Treponema)
Genes are placed on KEGG's reference pathway by orthology. The organism may not use every step.
Class: Metabolism > Amino acid metabolism

## Reactions
L-Glutamate <=> Ammonia + 2-Oxoglutarate. L-Glutamate + NADP+ + H2O <=> 2-Oxoglutarate + Ammonia + NADPH + H+ (R00248, EC 1.4.1.13, 1.4.1.4). Catalysed by glutamate dehydrogenase (NADP+): gdhA (HRQ91_01980); glutamate synthase (NADPH) small chain: gltA (HRQ91_10855).
L-Glutamine + 2-Oxoglutarate => L-Glutamate. 2 L-Glutamate + NADP+ <=> L-Glutamine + 2-Oxoglutarate + NADPH + H+ (R00114, EC 1.4.1.13). Catalysed by glutamate synthase (NADPH) small chain: gltA.
L-Glutamate => L-Glutamine. ATP + L-Glutamate + Ammonia <=> ADP + Orthophosphate + L-Glutamine (R00253, EC 6.3.1.2). Catalysed by glutamine synthetase: HRQ91_10695.
L-Glutamine => Ammonia + L-Glutamate. L-Glutamine + H2O <=> L-Glutamate + Ammonia (R00256, EC 6.3.5.5). Catalysed by carbamoyl-phosphate synthase large subunit: carB (HRQ91_11635); carbamoyl-phosphate synthase small subunit: carA (HRQ91_11630).
L-Glutamine => Carbamoyl phosphate. 2 ATP + L-Glutamine + HCO3- + H2O <=> 2 ADP + Orthophosphate + L-Glutamate + Carbamoyl phosphate (R00575, EC 6.3.5.5). Catalysed by carbamoyl-phosphate synthase large subunit: carB; carbamoyl-phosphate synthase small subunit: carA.
L-Glutamine => 5-Phosphoribosylamine. 5-Phosphoribosylamine + Diphosphate + L-Glutamate <=> L-Glutamine + 5-Phospho-alpha-D-ribose 1-diphosphate + H2O (R01072, EC 2.4.2.14). Catalysed by amidophosphoribosyltransferase: HRQ91_08840.
L-Aspartate <=> Oxaloacetate. L-Aspartate + 2-Oxoglutarate <=> Oxaloacetate + L-Glutamate (R00355, EC 2.6.1.1). Catalysed by aspartate aminotransferase: HRQ91_06965.
L-Aspartate => L-Asparagine. ATP + L-Aspartate + Ammonia <=> AMP + Diphosphate + L-Asparagine (R00483, EC 6.3.1.1). Catalysed by aspartate--ammonia ligase: HRQ91_11545.
L-Aspartate => N6-(1,2-Dicarboxyethyl)-AMP. GTP + IMP + L-Aspartate <=> GDP + Orthophosphate + N6-(1,2-Dicarboxyethyl)-AMP (R01135, EC 6.3.4.4). Catalysed by adenylosuccinate synthase: purA (HRQ91_09700).
N6-(1,2-Dicarboxyethyl)-AMP => Fumarate. N6-(1,2-Dicarboxyethyl)-AMP <=> Fumarate + AMP (R01083, EC 4.3.2.2). Catalysed by adenylosuccinate lyase: HRQ91_02175.
L-Aspartate => N-Carbamoyl-L-aspartate. Carbamoyl phosphate + L-Aspartate <=> Orthophosphate + N-Carbamoyl-L-aspartate (R01397, EC 2.1.3.2). Catalysed by aspartate carbamoyltransferase catalytic subunit: pyrB (HRQ91_10580); aspartate carbamoyltransferase regulatory subunit: HRQ91_10575.
L-Aspartate => N-(L-Arginino)succinate. ATP + L-Citrulline + L-Aspartate <=> AMP + Diphosphate + N-(L-Arginino)succinate (R01954, EC 6.3.4.5). Catalysed by argininosuccinate synthase: HRQ91_03135.
N-(L-Arginino)succinate => Fumarate. N-(L-Arginino)succinate <=> Fumarate + L-Arginine (R01086, EC 4.3.2.1). Catalysed by argininosuccinate lyase: argH (HRQ91_07875).
